Sphingolipid biosynthesis in Brachypodium distachyon

Organism: Brachypodium distachyon. PlantSEED functional roles with their genes and reactions; genes were assigned by protein similarity to curated Arabidopsis enzymes.

Serine palmitoyltransferase (EC 2.3.1.50)
  genes: Bradi4g18210.1, Bradi2g59530.1
  L-Serine + H+ + Palmitoyl-CoA <=> CoA + CO2 + 3-Dehydrosphinganine
3-dehydrosphinganine reductase (EC 1.1.1.102)
  genes: Bradi3g52570.1
  NADP + Sphinganine <=> NADPH + H+ + 3-Dehydrosphinganine
Sphinganine kinase (EC 2.7.1.91)
  genes: Bradi1g24730.1, Bradi2g51820.1
  ATP + Sphinganine <=> ADP + H+ + Sphinganine 1-phosphate
Sphinganine C(4)-monooxygenase (EC 1.14.13.169)
  genes: Bradi4g23430.1, Bradi3g59350.1, Bradi3g59770.2, Bradi1g52713.1, Bradi2g45560.1, Bradi1g65270.1, Bradi1g44420.1, Bradi1g20610.1
  NADPH + O2 + H+ + Sphinganine => H2O + NADP + Phytosphingosine
Dihydrosphingosine delta-4 desaturase (EC 1.14.99.-)
  genes: Bradi5g16510.1
  Glucosyl-Ceramides <=> 2 H+ + Glucosyl-Cermaides
Inositol-phosphorylceramide synthase (EC 2.7.8.-)
  genes: Bradi2g31130.1, Bradi2g55020.1, Bradi2g23597.1
  L-1-phosphatidyl-inositols + Plant-Ceramides-I <=> 1,2-Diacyl-sn-glycerol + Inositolphosphoryl-Ceramides
Delta-8-sphingolipid desaturase (EC 1.14.19.4)
  genes: Bradi4g28320.1
  Plant-Ceramides-III <=> 2 H+ + Plant-Ceramides-IV
Ceramide kinase (EC 2.7.1.138)
  genes: Bradi3g50590.1
  ATP + Plant-Ceramides-I <=> ADP + H+ + Plant-Ceramide-Phosphate

Class: Lipids

MetaCyc pathways covered: sphingolipid biosynthesis (plants)